Secondary metabolism > terpenoids > mevalonate pathway > mevalonate kinase
Spirodela polyrhiza, MapMan bin assignment (MapMan store resource 545)

Identifier: 9.1.1.4
Parent bin: Secondary metabolism > terpenoids > mevalonate pathway

Genes assigned to this bin (2):
- spipo18g0026000
- spipo22g0007400
